Organism: Marchantia polymorpha
Source: MapMan bin assignment (PLAZA 5.0)

Choline monooxygenase (1):
Mapoly0089s0013

Betaine-aldehyde dehydrogenase (1):
Mapoly0039s0054

MapMan bin: Secondary metabolism > betaines > glycinebetaine biosynthesis
Identifier: 9.3.1
Parent bin: Secondary metabolism > betaines
Child terms with annotated genes: Secondary metabolism > betaines > glycinebetaine biosynthesis > choline monooxygenase (1); Secondary metabolism > betaines > glycinebetaine biosynthesis > betaine-aldehyde dehydrogenase (1)
